DNA replication in Gemmata massiliana

Class: Genetic information processing. Proteins placed by automatic annotation (unreviewed entries).

Member: ribonucleoside-diphosphate reductase (EC 1.17.4.1). Genes: SOIL9_40860 (A0A6P2CWV9), SOIL9_40850 (A0A6P2CXF8)
  a 2'-deoxyribonucleoside 5'-diphosphate + [thioredoxin]-disulfide + H2O = a ribonucleoside 5'-diphosphate + [thioredoxin]-dithiol [RHEA:23252]
